Organism: Paraburkholderia lacunae. Proteins placed by automatic annotation (unreviewed entries).

Sub-pathway: phosphatidate from CDP-diacylglycerol
Step 1 of 1: CDP-diacylglycerol diphosphatase (EC 3.6.1.26). Genes: DLM46_08360 (A0A370ND86)
  a CDP-1,2-diacyl-sn-glycerol + H2O = a 1,2-diacyl-sn-glycero-3-phosphate + CMP + 2 H(+) [RHEA:15221]

Pathway: CDP-diacylglycerol degradation (phospholipid metabolism) in Paraburkholderia lacunae.
